Glutathione metabolism in unclassified Ruminococcus (metagenomic species pangenome msp_0420)
Subsystem of Gut microbiome atlas model msp_0420, a genome-scale metabolic model of unclassified Ruminococcus (metagenomic species pangenome msp_0420). It holds 7 reactions.
The model file names no subsystems; reactions are grouped by the subsystem or pathway that their identifiers have in BiGG, VMH, KEGG or MetaCyc, so a group may be only a fragment of its pathway.

reaction | equation | compartment | EC | gene rule | PMID
Isocitrate:NADP+ oxidoreductase (decarboxylating) | NADP + Isocitrate → NADPH + CO2 + 2-Oxoglutarate | cytosol | 1.1.1.42 | - | -
glutathione hydralase (periplasmic) | H2O + GSH ⇌ L-Glutamate + Cys-Gly | cytosol | 2.3.2.2, 3.4.11.4 | - | -
membrane alanyl aminopeptidase | H2O + Cys-Gly ⇌ Glycine + L-Cysteine | cytosol | 3.4.11.2, 3.4.11.1, 3.4.11.23, 3.4.13.3 | - | -
(5-Glutamyl)-peptide:amino-acid 5-glutamyltransferase | GSH + L-Amino acid ⇌ Cys-Gly + (5-L-Glutamyl)-L-amino acid | cytosol | 2.3.2.2 | - | -
S-adenosylmethioninamine:cadaverine 3-aminopropyltransferase | S-Adenosylmethioninamine + Cadaverine → H+ + 5-Methylthioadenosine + Aminopropylcadaverine | cytosol | 2.5.1.16 | - | -
2'-deoxyribonucleoside-diphosphate:tryparedoxin-disulfide | H2O + 2'-Deoxyribonucleoside diphosphate + Tryparedoxin disulfide → 2 H+ + Ribonucleoside diphosphate + Tryparedoxin | cytosol | 1.17.4.1 | - | -
2'-deoxyribonucleoside-diphosphate:trypanothione-disulfide | TSH + Ribonucleoside diphosphate → H2O + TSST + 2'-Deoxyribonucleoside diphosphate | cytosol | 1.17.4.1 | - | -